Pathway: Amino sugar and nucleotide sugar metabolism - Bengtsoniella intestinalis
KEGG pathway bie00520
Organism: Bengtsoniella intestinalis (Prokaryotes > Bacteria > Clostridia > Bengtsoniella)
Derived from the reference map by orthology, which does not show that the pathway is active here.
Only part of this genome's gene assignments is listed here.
Class: Metabolism > Glycan biosynthesis and metabolism

[UDP-MurNAc biosynthesis, Fru-6P => UDP-MurNAc (module M00995, partly present)]
Step 1: D-Fructose 6-phosphate => D-Glucosamine 6-phosphate. L-Glutamine + D-Fructose 6-phosphate <=> L-Glutamate + D-Glucosamine 6-phosphate (R00768, EC 2.6.1.16). Catalysed by glutamine---fructose-6-phosphate transaminase (isomerizing): glmS (RFF05_00945).
Step 2: D-Glucosamine 6-phosphate <=> alpha-D-Glucosamine 1-phosphate. alpha-D-Glucosamine 1-phosphate <=> D-Glucosamine 6-phosphate (R02060, EC 5.4.2.10). Catalysed by phosphoglucosamine mutase: glmM (RFF05_02175).
Step 3: alpha-D-Glucosamine 1-phosphate => N-Acetyl-alpha-D-glucosamine 1-phosphate. Reaction R05332.
Step 4: N-Acetyl-alpha-D-glucosamine 1-phosphate => UDP-N-acetyl-alpha-D-glucosamine. Reaction R00416.
Step 5: UDP-N-acetyl-alpha-D-glucosamine => UDP-N-acetyl-3-(1-carboxyvinyl)-D-glucosamine. Reaction R00660.
Step 6: UDP-N-acetyl-3-(1-carboxyvinyl)-D-glucosamine => UDP-N-acetylmuramate. UDP-N-acetylmuramate + NAD+ <=> UDP-N-acetyl-3-(1-carboxyvinyl)-D-glucosamine + NADH + H+ (R03191, EC 1.3.1.98). Catalysed by UDP-N-acetylmuramate dehydrogenase: murB (RFF05_16550). Alternatively: UDP-N-acetylmuramate + NADP+ <=> UDP-N-acetyl-3-(1-carboxyvinyl)-D-glucosamine + NADPH + H+ (R03192, EC 1.3.1.98). Catalysed by UDP-N-acetylmuramate dehydrogenase: murB.

[Further reactions]
alpha-D-Galactose 1-phosphate <=> UDP-alpha-D-galactose. UDP-glucose + alpha-D-Galactose 1-phosphate <=> D-Glucose 1-phosphate + UDP-alpha-D-galactose (R00955, EC 2.7.7.12). Catalysed by UDPglucose--hexose-1-phosphate uridylyltransferase: galT (RFF05_17690).
UDP-glucose <=> UDP-alpha-D-galactose (R00291, EC 5.1.3.2). Catalysed by UDP-glucose 4-epimerase: galE (RFF05_17680).
UDP-N-acetyl-alpha-D-glucosamine <=> UDP-N-acetyl-D-mannosamine (R00420, EC 5.1.3.14). Catalysed by UDP-N-acetylglucosamine 2-epimerase (non-hydrolysing): wecB (RFF05_11880).
N-Acetyl-D-glucosamine 6-phosphate => D-Glucosamine 6-phosphate. N-Acetyl-D-glucosamine 6-phosphate + H2O <=> D-Glucosamine 6-phosphate + Acetate (R02059, EC 3.5.1.25). Catalysed by N-acetylglucosamine-6-phosphate deacetylase: nagA (RFF05_15530).
alpha-D-Glucose 6-phosphate <=> beta-D-Fructose 6-phosphate (R02740, EC 5.3.1.9). Catalysed by glucose-6-phosphate isomerase: RFF05_13675.
alpha-D-Glucose 6-phosphate <=> D-Fructose 6-phosphate (R13199, EC 5.3.1.9). Catalysed by glucose-6-phosphate isomerase: RFF05_13675.
D-Glucose 1-phosphate <=> ADP-glucose. ATP + D-Glucose 1-phosphate <=> Diphosphate + ADP-glucose (R00948, EC 2.7.7.27). Catalysed by glucose-1-phosphate adenylyltransferase: glgD (RFF05_03665).

[Modules complete in this genome]
UDP-Gal biosynthesis, Gal => UDP-Gal (M00554)
